Organism: Allomeiothermus silvanus DSM 9946. Proteins placed by automatic annotation (unreviewed entries).

Member: anhydro-N-acetylmuramic acid kinase (EC 2.7.1.170). Genes: anmK (Mesil_2585, D7BBH2)
  1,6-anhydro-N-acetyl-beta-muramate + ATP + H2O = N-acetyl-D-muramate 6-phosphate + ADP + H(+) [RHEA:24952]

Pathway: 1,6-anhydro-N-acetylmuramate degradation (amino-sugar metabolism) in Allomeiothermus silvanus DSM 9946.
